Organism: Fragaria vesca
Source: MapMan bin assignment (PLAZA 5.0)

Genes assigned to this bin (5):
FvH4_1g04490, FvH4_1g23940, FvH4_1g23950, FvH4_2g13260, FvH4_2g39890

MapMan bin: Vesicle trafficking > post-Golgi trafficking > vacuolar protein sorting > regulatory factor (COV1)
Identifier: 22.3.3.3
Parent bin: Vesicle trafficking > post-Golgi trafficking > vacuolar protein sorting
